Glycerophospholipid metabolism in Janibacter terrae NBRC 107853
Subsystem of EMBL GEMs Janibacter terrae NBRC 107853, a genome-scale metabolic model of Janibacter terrae NBRC 107853. It holds 63 reactions and 14 genes.
The model file names no subsystems; reactions are grouped by the subsystem or pathway that their identifiers have in BiGG, VMH, KEGG or MetaCyc, so a group may be only a fragment of its pathway.

reaction | equation | compartment | EC | gene rule | PMID
2AGPEAT120: 2-acyl-glycerophospho-ethanolamine acyltransferase (n-C12:0) | 2-Acyl-sn-glycero-3-phosphoethanolamine (n-C12:0) + ATP + Dodecanoate (n-C12:0) -> AMP + Phosphatidylethanolamine (didodecanoyl, n-C12:0) + Diphosphate | cytosol | - | WP_068326672.1 | -
2AGPEAT140: 2-acyl-glycerophospho-ethanolamine acyltransferase (n-C14:0) | 2-Acyl-sn-glycero-3-phosphoethanolamine (n-C14:0) + ATP + Tetradecanoate (n-C14:0) -> AMP + Phosphatidylethanolamine (ditetradecanoyl, n-C14:0) + Diphosphate | cytosol | - | WP_068326672.1 | -
2AGPEAT141: 2-acyl-glycerophospho-ethanolamine acyltransferase (n-C14:1) | 2-Acyl-sn-glycero-3-phosphoethanolamine (n-C14:1) + ATP + Tetradecenoate (n-C14:1) -> AMP + Phosphatidylethanolamine (ditetradec-7-enoyl, n-C14:1) + Diphosphate | cytosol | - | WP_068326672.1 | -
2AGPEAT161: 2-acyl-glycerophospho-ethanolamine acyltransferase (n-C16:1) | 2-Acyl-sn-glycero-3-phosphoethanolamine (n-C16:1) + ATP + Hexadecenoate (n-C16:1) -> AMP + Phosphatidylethanolamine (dihexadec-9enoyl, n-C16:1) + Diphosphate | cytosol | - | WP_068326672.1 | -
2AGPGAT120: 2-acyl-glycerophospho-glycerol acyltransferase (n-C12:0) | 2-Acyl-sn-glycero-3-phosphoglycerol (n-C12:0) + ATP + Dodecanoate (n-C12:0) -> AMP + Phosphatidylglycerol (didodecanoyl, n-C12:0) + Diphosphate | cytosol | - | WP_068326672.1 | -
2AGPGAT140: 2-acyl-glycerophospho-glycerol acyltransferase (n-C14:0) | 2-Acyl-sn-glycero-3-phosphoglycerol (n-C14:0) + ATP + Tetradecanoate (n-C14:0) -> AMP + Phosphatidylglycerol (ditetradecanoyl, n-C14:0) + Diphosphate | cytosol | - | WP_068326672.1 | -
2AGPGAT141: 2-acyl-glycerophospho-glycerol acyltransferase (n-C14:1) | 2-Acyl-sn-glycero-3-phosphoglycerol (n-C14:1) + ATP + Tetradecenoate (n-C14:1) -> AMP + Phosphatidylglycerol (ditetradec-7-enoyl, n-C14:1) + Diphosphate | cytosol | - | WP_068326672.1 | -
2AGPGAT161: 2-acyl-glycerophospho-glycerol acyltransferase (n-C16:1) | 2-Acyl-sn-glycero-3-phosphoglycerol (n-C16:1) + ATP + Hexadecenoate (n-C16:1) -> AMP + Phosphatidylglycerol (dihexadec-9-enoyl, n-C16:1) + Diphosphate | cytosol | - | WP_068326672.1 | -
ACPPAT181: Acyl-(acyl carrier protein):phosphate acyltransferase (C18:1) | H+ + Cis-octadec-11-enoyl-[acyl-carrier protein] (n-C18:1) + Phosphate -> Acyl carrier protein + Octadecanoyl-phosphate (n-C18:1) | cytosol | - | - | -
APH181: Acylphosphatase (C18:1) | H2O + Octadecanoyl-phosphate (n-C18:1) -> 2 H+ + Octadecenoate (n-C18:1) + Phosphate | cytosol | - | WP_068325174.1 | -
2AGPEAT181: 2-acyl-glycerophospho-ethanolamine acyltransferase (n-C18:1) | 2-Acyl-sn-glycero-3-phosphoethanolamine (n-C18:1) + ATP + Octadecenoate (n-C18:1) -> AMP + Phosphatidylethanolamine (dioctadec-11-enoyl, n-C18:1) + Diphosphate | cytosol | - | WP_068326672.1 | -
2AGPGAT181: 2-acyl-glycerophospho-glycerol acyltransferase (n-C18:1) | 2-Acyl-sn-glycero-3-phosphoglycerol (n-C18:1) + ATP + Octadecenoate (n-C18:1) -> AMP + Phosphatidylglycerol (dioctadec-11-enoyl, n-C18:1) + Diphosphate | cytosol | - | WP_068326672.1 | -
DAGK120: Diacylglycerol kinase (n-C12:0) | 1,2-Diacyl-sn-glycerol (didodecanoyl, n-C12:0) + ATP -> ADP + H+ + 1,2-didodecanoyl-sn-glycerol 3-phosphate | cytosol | - | WP_082807754.1 | -
DAGK140: Diacylglycerol kinase (n-C14:0) | 1,2-Diacyl-sn-glycerol (ditetradecanoyl, n-C14:0) + ATP -> ADP + H+ + 1,2-ditetradecanoyl-sn-glycerol 3-phosphate | cytosol | - | WP_082807754.1 | -
DAGK141: Diacylglycerol kinase (n-C14:1) | 1,2-Diacyl-sn-glycerol (ditetradec-7-enoyl, n-C14:1) + ATP -> ADP + H+ + 1,2-ditetradec-7-enoyl-sn-glycerol 3-phosphate | cytosol | - | WP_082807754.1 | -
DAGK160: Diacylglycerol kinase (n-C16:0) | 1,2-Diacyl-sn-glycerol (dihexadecanoyl, n-C16:0) + ATP -> ADP + H+ + 1,2-dihexadecanoyl-sn-glycerol 3-phosphate | cytosol | 2.7.1.107 | WP_082807754.1 | -
DASYN160: CDP-diacylglycerol synthetase (n-C16:0) | CTP + H+ + 1,2-dihexadecanoyl-sn-glycerol 3-phosphate -> CDP-1,2-dihexadecanoylglycerol + Diphosphate | cytosol | 2.7.7.41 | WP_068325141.1 | -
PGSA160: Phosphatidylglycerol synthase (n-C16:0) | CDP-1,2-dihexadecanoylglycerol + Glycerol 3-phosphate -> CMP + H+ + Phosphatidylglycerophosphate (dihexadecanoyl, n-C16:0) | cytosol | 2.7.8.5 | WP_068323445.1 | -
PSSA160: Phosphatidylserine syntase (n-C16:0) | CDP-1,2-dihexadecanoylglycerol + L-Serine -> CMP + H+ + Phosphatidylserine (dihexadecanoyl, n-C16:0) | cytosol | 2.7.8.8 | - | -
PSD160: Phosphatidylserine decarboxylase (n-C16:0) | H+ + Phosphatidylserine (dihexadecanoyl, n-C16:0) -> CO2 + Phosphatidylethanolamine (dihexadecanoyl, n-C16:0) | cytosol | 4.1.1.65 | - | -
DAGK161: Diacylglycerol kinase (n-C16:1) | 1,2-Diacyl-sn-glycerol (dihexadec-9-enoyl, n-C16:1) + ATP -> ADP + H+ + 1,2-dihexadec-9-enoyl-sn-glycerol 3-phosphate | cytosol | - | WP_082807754.1 | -
DAGK180: Diacylglycerol kinase (n-C18:0) | 1,2-Diacyl-sn-glycerol (dioctadecanoyl, n-C18:0) + ATP -> ADP + H+ + 1,2-dioctadecanoyl-sn-glycerol 3-phosphate | cytosol | - | WP_082807754.1 | -
DASYN180: CDP-diacylglycerol synthetase (n-C18:0) | CTP + H+ + 1,2-dioctadecanoyl-sn-glycerol 3-phosphate -> CDP-1,2-dioctadecanoylglycerol + Diphosphate | cytosol | 2.7.7.41 | - | -
PSSA180: Phosphatidylserine syntase (n-C18:0) | CDP-1,2-dioctadecanoylglycerol + L-Serine -> CMP + H+ + Phosphatidylserine (dioctadecanoyl, n-C18:0) | cytosol | 2.7.8.8 | - | -
PSD180: Phosphatidylserine decarboxylase (n-C18:0) | H+ + Phosphatidylserine (dioctadecanoyl, n-C18:0) -> CO2 + Phosphatidylethanolamine (dioctadecanoyl, n-C18:0) | cytosol | 4.1.1.65 | - | -
DAGK181: Diacylglycerol kinase (n-C18:1) | 1,2-Diacyl-sn-glycerol (dioctadec-11-enoyl, n-C18:1) + ATP -> ADP + H+ + 1,2-dioctadec-11-enoyl-sn-glycerol 3-phosphate | cytosol | - | WP_082807754.1 | -
LPLIPAL2E160: Lysophospholipase L2 (2-acylglycerophosphoethanolamine, n-C16:0) | 2-Acyl-sn-glycero-3-phosphoethanolamine (n-C16:0) + H2O -> Sn-Glycero-3-phosphoethanolamine + H+ + Hexadecanoate (n-C16:0) | cytosol | 3.1.1.5 | WP_068327823.1 | -
GPDDA2: Glycerophosphodiester phosphodiesterase (Glycerophosphoethanolamine) | Sn-Glycero-3-phosphoethanolamine + H2O -> Ethanolamine + Glycerol 3-phosphate + H+ | cytosol | 3.1.4.46 | WP_068323197.1 or WP_068323416.1 | -
G3PAT160: Glycerol-3-phosphate acyltransferase (C16:0) | Glycerol 3-phosphate + Palmitoyl-ACP (n-C16:0ACP) -> 1-hexadecanoyl-sn-glycerol 3-phosphate + Acyl carrier protein | cytosol | 2.3.1.15 | - | -
AGPAT160: 1-hexadecanoyl-sn-glycerol 3-phosphate O-acyltransferase (n-C16:0) | 1-hexadecanoyl-sn-glycerol 3-phosphate + Palmitoyl-ACP (n-C16:0ACP) -> Acyl carrier protein + 1,2-dihexadecanoyl-sn-glycerol 3-phosphate | cytosol | 2.3.1.51 | WP_068325421.1 or WP_068327138.1 | -
G3PAT180: Glycerol-3-phosphate acyltransferase (C18:0) | Glycerol 3-phosphate + Octadecanoyl-ACP (n-C18:0ACP) -> 1-octadecanoyl-sn-glycerol 3-phosphate + Acyl carrier protein | cytosol | 2.3.1.15 | - | -
AGPAT180: 1-octadecanoyl-sn-glycerol 3-phosphate O-acyltransferase (n-C18:0) | 1-octadecanoyl-sn-glycerol 3-phosphate + Octadecanoyl-ACP (n-C18:0ACP) -> Acyl carrier protein + 1,2-dioctadecanoyl-sn-glycerol 3-phosphate | cytosol | 2.3.1.51 | - | -
G3PD1: Glycerol-3-phosphate dehydrogenase (NAD) | Glycerol 3-phosphate + NAD+ <-> Dihydroxyacetone phosphate + H+ + NADH | cytosol | 1.1.1.94 | WP_068321327.1 or WP_068322947.1 or WP_068325189.1 | -
2AGPEAT160: 2-acyl-glycerophospho-ethanolamine acyltransferase (n-C16:0) | 2-Acyl-sn-glycero-3-phosphoethanolamine (n-C16:0) + ATP + Hexadecanoate (n-C16:0) -> AMP + Phosphatidylethanolamine (dihexadecanoyl, n-C16:0) + Diphosphate | cytosol | 2.3.1.40 | WP_068326672.1 | -
2AGPGAT160: 2-acyl-glycerophospho-glycerol acyltransferase (n-C16:0) | 2-Acyl-sn-glycero-3-phosphoglycerol (n-C16:0) + ATP + Hexadecanoate (n-C16:0) -> AMP + Phosphatidylglycerol (dihexadecanoyl, n-C16:0) + Diphosphate | cytosol | - | WP_068326672.1 | -
LPLIPAL2E180: Lysophospholipase L2 (2-acylglycerophosphoethanolamine, n-C18:0) | 2-Acyl-sn-glycero-3-phosphoethanolamine (n-C18:0) + H2O -> Sn-Glycero-3-phosphoethanolamine + H+ + Octadecanoate (n-C18:0) | cytosol | 3.1.1.5 | WP_068327823.1 | -
2AGPEAT180: 2-acyl-glycerophospho-ethanolamine acyltransferase (n-C18:0) | 2-Acyl-sn-glycero-3-phosphoethanolamine (n-C18:0) + ATP + Octadecanoate (n-C18:0) -> AMP + Phosphatidylethanolamine (dioctadecanoyl, n-C18:0) + Diphosphate | cytosol | 2.3.1.40 | WP_068326672.1 | -
2AGPGAT180: 2-acyl-glycerophospho-glycerol acyltransferase (n-C18:0) | 2-Acyl-sn-glycero-3-phosphoglycerol (n-C18:0) + ATP + Octadecanoate (n-C18:0) -> AMP + Phosphatidylglycerol (dioctadecanoyl, n-C18:0) + Diphosphate | cytosol | - | WP_068326672.1 | -
PAPA120pp: Phosphatidate phosphatase (periplasmic, n-C12:0) | H2O + 1,2-didodecanoyl-sn-glycerol 3-phosphate -> 1,2-Diacyl-sn-glycerol (didodecanoyl, n-C12:0) + Phosphate | periplasm | - | - | -
PAPA140pp: Phosphatidate phosphatase (periplasmic, n-C14:0) | H2O + 1,2-ditetradecanoyl-sn-glycerol 3-phosphate -> 1,2-Diacyl-sn-glycerol (ditetradecanoyl, n-C14:0) + Phosphate | periplasm | - | - | -
PAPA141pp: Phosphatidate phosphatase (periplasmic, n-C14:1) | H2O + 1,2-ditetradec-7-enoyl-sn-glycerol 3-phosphate -> 1,2-Diacyl-sn-glycerol (ditetradec-7-enoyl, n-C14:1) + Phosphate | periplasm | - | - | -
PAPA161pp: Phosphatidate phosphatase (periplasmic, n-C16:1) | H2O + 1,2-dihexadec-9-enoyl-sn-glycerol 3-phosphate -> 1,2-Diacyl-sn-glycerol (dihexadec-9-enoyl, n-C16:1) + Phosphate | periplasm | - | - | -
PAPA180pp: Phosphatidate phosphatase (periplasmic, n-C18:0) | H2O + 1,2-dioctadecanoyl-sn-glycerol 3-phosphate -> 1,2-Diacyl-sn-glycerol (dioctadecanoyl, n-C18:0) + Phosphate | periplasm | - | - | -
PAPA181pp: Phosphatidate phosphatase (periplasmic, n-C18:1) | H2O + 1,2-dioctadec-11-enoyl-sn-glycerol 3-phosphate -> 1,2-Diacyl-sn-glycerol (dioctadec-11-enoyl, n-C18:1) + Phosphate | periplasm | - | - | -
PGPP160pp: Phosphatidylglycerol phosphate phosphatase (periplasm, n-C16:0) | H2O + Phosphatidylglycerophosphate (dihexadecanoyl, n-C16:0) -> Phosphatidylglycerol (dihexadecanoyl, n-C16:0) + Phosphate | periplasm | 3.1.3.27 | - | -
CLPNS160pp: Cardiolipin synthase (periplasmic, n-C16:0) | 2 Phosphatidylglycerol (dihexadecanoyl, n-C16:0) <-> Cardiolipin (tetrahexadecanoyl, n-C16:0) + Glycerol | periplasm | - | WP_068326085.1 | -
CLPNH160pp: Cardiolipin hydrolase (periplasm, n-C16:0) | Cardiolipin (tetrahexadecanoyl, n-C16:0) + H2O -> H+ + 1,2-dihexadecanoyl-sn-glycerol 3-phosphate + Phosphatidylglycerol (dihexadecanoyl, n-C16:0) | periplasm | - | - | -
PAPA160pp: Phosphatidate phosphatase (periplasmic, n-C16:0) | H2O + 1,2-dihexadecanoyl-sn-glycerol 3-phosphate -> 1,2-Diacyl-sn-glycerol (dihexadecanoyl, n-C16:0) + Phosphate | periplasm | 3.1.3.4 | - | -
PLIPA1G160pp: Phospholipase A1 (phosphatidylglycerol, n-C16:0) (periplasm) | H2O + Phosphatidylglycerol (dihexadecanoyl, n-C16:0) -> 2-Acyl-sn-glycero-3-phosphoglycerol (n-C16:0) + H+ + Hexadecanoate (n-C16:0) | periplasm | - | - | -
PLIPA1E120pp: Phospholipase A1 (phosphatidylethanolamine, n-C12:0) (periplasm) | H2O + Phosphatidylethanolamine (didodecanoyl, n-C12:0) -> 2-Acyl-sn-glycero-3-phosphoethanolamine (n-C12:0) + Dodecanoate (n-C12:0) + H+ | periplasm | - | - | -
PLIPA1E140pp: Phospholipase A1 (phosphatidylethanolamine, n-C14:0) (periplasm) | H2O + Phosphatidylethanolamine (ditetradecanoyl, n-C14:0) -> 2-Acyl-sn-glycero-3-phosphoethanolamine (n-C14:0) + H+ + Tetradecanoate (n-C14:0) | periplasm | - | - | -
PLIPA1E141pp: Phospholipase A1 (phosphatidylethanolamine, n-C14:1) (periplasm) | H2O + Phosphatidylethanolamine (ditetradec-7-enoyl, n-C14:1) -> 2-Acyl-sn-glycero-3-phosphoethanolamine (n-C14:1) + H+ + Tetradecenoate (n-C14:1) | periplasm | - | - | -
PLIPA1E160pp: Phospholipase A1 (phosphatidylethanolamine, n-C16:0) (periplasm) | H2O + Phosphatidylethanolamine (dihexadecanoyl, n-C16:0) -> 2-Acyl-sn-glycero-3-phosphoethanolamine (n-C16:0) + H+ + Hexadecanoate (n-C16:0) | periplasm | 3.1.1.32 | - | -
PLIPA1E161pp: Phospholipase A1 (phosphatidylethanolamine, n-C16:1) (periplasm) | H2O + Phosphatidylethanolamine (dihexadec-9enoyl, n-C16:1) -> 2-Acyl-sn-glycero-3-phosphoethanolamine (n-C16:1) + H+ + Hexadecenoate (n-C16:1) | periplasm | - | - | -
PLIPA1E180pp: Phospholipase A1 (phosphatidylethanolamine, n-C18:0) (periplasm) | H2O + Phosphatidylethanolamine (dioctadecanoyl, n-C18:0) -> 2-Acyl-sn-glycero-3-phosphoethanolamine (n-C18:0) + H+ + Octadecanoate (n-C18:0) | periplasm | 3.1.1.32 | - | -
PLIPA1E181pp: Phospholipase A1 (phosphatidylethanolamine, n-C18:1) (periplasm) | H2O + Phosphatidylethanolamine (dioctadec-11-enoyl, n-C18:1) -> 2-Acyl-sn-glycero-3-phosphoethanolamine (n-C18:1) + H+ + Octadecenoate (n-C18:1) | periplasm | - | - | -
PLIPA1G120pp: Phospholipase A1 (phosphatidylglycerol, n-C12:0) (periplasm) | H2O + Phosphatidylglycerol (didodecanoyl, n-C12:0) -> 2-Acyl-sn-glycero-3-phosphoglycerol (n-C12:0) + Dodecanoate (n-C12:0) + H+ | periplasm | - | - | -
PLIPA1G140pp: Phospholipase A1 (phosphatidylglycerol, n-C14:0) (periplasm) | H2O + Phosphatidylglycerol (ditetradecanoyl, n-C14:0) -> 2-Acyl-sn-glycero-3-phosphoglycerol (n-C14:0) + H+ + Tetradecanoate (n-C14:0) | periplasm | - | - | -
PLIPA1G141pp: Phospholipase A1 (phosphatidylglycerol, n-C14:1) (periplasm) | H2O + Phosphatidylglycerol (ditetradec-7-enoyl, n-C14:1) -> 2-Acyl-sn-glycero-3-phosphoglycerol (n-C14:1) + H+ + Tetradecenoate (n-C14:1) | periplasm | - | - | -
PLIPA1G161pp: Phospholipase A1 (phosphatidylglycerol, n-C16:1) (periplasm) | H2O + Phosphatidylglycerol (dihexadec-9-enoyl, n-C16:1) -> 2-Acyl-sn-glycero-3-phosphoglycerol (n-C16:1) + H+ + Hexadecenoate (n-C16:1) | periplasm | - | - | -
PLIPA1G180pp: Phospholipase A1 (phosphatidylglycerol, n-C18:0) (periplasm) | H2O + Phosphatidylglycerol (dioctadecanoyl, n-C18:0) -> 2-Acyl-sn-glycero-3-phosphoglycerol (n-C18:0) + H+ + Octadecanoate (n-C18:0) | periplasm | - | - | -
PLIPA1G181pp: Phospholipase A1 (phosphatidylglycerol, n-C18:1) (periplasm) | H2O + Phosphatidylglycerol (dioctadec-11-enoyl, n-C18:1) -> 2-Acyl-sn-glycero-3-phosphoglycerol (n-C18:1) + H+ + Octadecenoate (n-C18:1) | periplasm | - | - | -
SO3R: Sulfite reductase | 5 H+ + 3 NADH + Sulfite -> 3 H2O + Hydrogen sulfide + 3 NAD+ | cytosol | - | - | -

Genes: WP_068326672.1, WP_068325421.1, WP_068327138.1, WP_068325174.1, WP_068326085.1, WP_082807754.1, WP_068325141.1, WP_068321327.1, WP_068322947.1, WP_068325189.1, WP_068323197.1, WP_068323416.1, WP_068327823.1, WP_068323445.1